L-arabinan degradation in Cellulomonas triticagri

Class: Glycan metabolism. Proteins placed by automatic annotation (unreviewed entries).

Other members. Genes: EBM89_05700 (A0A3M2JLN0)
